Cell division > cell cycle organisation > metaphase to anaphase transition > Anaphase-Promoting Complex/Cyclosome (APC/C)-dependent ubiquitination > APC/C E3 ubiquitin protein ligase complex > arc lamp subcomplex > component APC3
Marchantia polymorpha, MapMan bin assignment (MapMan store resource 538)

Identifier: 13.2.4.1.1.2.1
Parent bin: Cell division > cell cycle organisation > metaphase to anaphase transition > Anaphase-Promoting Complex/Cyclosome (APC/C)-dependent ubiquitination > APC/C E3 ubiquitin protein ligase complex > arc lamp subcomplex

Genes assigned to this bin (1):
- mapoly0024s0107
